NAD Metabolism in Sulfurimonas gotlandica GD1
Subsystem of EMBL GEMs Sulfurimonas gotlandica GD1, a genome-scale metabolic model of Sulfurimonas gotlandica GD1. It holds 3 reactions and 3 genes.
The model file names no subsystems; reactions are grouped by the subsystem or pathway that their identifiers have in BiGG, VMH, KEGG or MetaCyc, so a group may be only a fragment of its pathway.

- H2O + NMN -> Phosphate + N Ribosylnicotinamide C11H15N2O5 in the cytosol. Nicotinamide ribonucleotide phosphohydrolase (EC 3.1.3.5), encoded by WP_008336513.1 or WP_008337152.1 or WP_008340308.1.
- ATP + Nicotinate D-ribonucleoside -> ADP + H+ + Nicotinate D-ribonucleotide in the cytosol. Nicotinate D-ribonucleotide synthase (ATP) (EC 2.7.1.173), encoded by WP_008336513.1 or WP_008337152.1 or WP_008340308.1.
- H2O + Nicotinate D-ribonucleotide -> Phosphate + Nicotinate D-ribonucleoside in the cytosol. 5'-nucleotidase (EC 3.1.3.5), encoded by WP_008340308.1.

Genes: WP_008336513.1, WP_008337152.1, WP_008340308.1